Organism: Arabidopsis thaliana
Source: MapMan bin assignment (MapMan store resource 532)

Activity (15):
AT1G10588, AT1G22690, AT2G14900, AT2G18420, AT2G30810, AT2G39540, AT3G10185, AT5G14920, AT5G59845, GASA1, GASA2, GASA3, GASA4, GASA5, GASA6

Activity (6):
- AT1G50650 (Stigma-specific Stig1 family protein)
- AT1G50720 (Stigma-specific Stig1 family protein)
- AT1G11925 (Stigma-specific Stig1 family protein)
- AT5G55110 (Stigma-specific Stig1 family protein)
- AT4G26880 (Stigma-specific Stig1 family protein)
- GRI (Stigma-specific Stig1 family protein)

Activity (16):
- AT1G71866 (EPIDERMAL PATTERNING FACTOR-like protein)
- AT1G80133 (EPIDERMAL PATTERNING FACTOR-like protein)
- AT3G13898 (EPIDERMAL PATTERNING FACTOR-like protein)
- AT4G37810 (EPIDERMAL PATTERNING FACTOR-like protein)
- AT5G10310 (EPIDERMAL PATTERNING FACTOR-like protein)
- CHAL (allergen-like protein)
- CLL1 (allergen-like protein)
- CLL2 (EPIDERMAL PATTERNING FACTOR-like protein)
- EPF1 (epidermal patterning factor 1)
- EPF2 (Putative membrane lipoprotein)
- ER
- ERL1 (ERECTA-like 1)
- ERL2 (ERECTA-like 2)
- RLP29 (receptor like protein 29)
- STOMAGEN (stomagen)
- TMM (Leucine-rich repeat (LRR) family protein)

Activity (54):
ANX1, ANX2, AT1G60913, AT2G21480, AT2G23200, AT2G32885, AT2G39360, AT4G14020, AT4G39110, AT5G24010, AT5G38990, AT5G39000, AT5G59700, AT5G61350, FER, HERK1, HERK2, LLG1, LLG2, LLG3, LRE, RALF1, RALF23, RALFL10, RALFL11,
RALFL12, RALFL13, RALFL14, RALFL15, RALFL16, RALFL18, RALFL19, RALFL2, RALFL20, RALFL21, RALFL22, RALFL24, RALFL25, RALFL26, RALFL28, RALFL29, RALFL3, RALFL30, RALFL31, RALFL32, RALFL33, RALFL34, RALFL4, RALFL5, RALFL6,
RALFL7, RALFL8, RALFL9, THE1

Activity (5):
EC1.4, EC1.1, EC1.2, EC1.5, EC1.3

MapMan bin: Phytohormone action > signalling peptides > CRP (cysteine-rich-peptide) category
Identifier: 11.10.2
Parent bin: Phytohormone action > signalling peptides
Child terms with annotated genes: Phytohormone action > signalling peptides > CRP (cysteine-rich-peptide) category > GASA/GAST-peptide activity (15); Phytohormone action > signalling peptides > CRP (cysteine-rich-peptide) category > STIG1-peptide activity (6); Phytohormone action > signalling peptides > CRP (cysteine-rich-peptide) category > EPF/EPFL-peptide activity (16); Phytohormone action > signalling peptides > CRP (cysteine-rich-peptide) category > RALF/RALFL-peptide activity (54); Phytohormone action > signalling peptides > CRP (cysteine-rich-peptide) category > EC1-peptide activity (5)
